D-glucarate degradation in Pseudomonas kribbensis

Class: Carbohydrate acid metabolism. Proteins placed by automatic annotation (unreviewed entries).

Sub-pathway: 2,5-dioxopentanoate from D-glucarate
Step 1 of 2: glucarate dehydratase (EC 4.2.1.40). Genes: gudD (DLD99_18635, A0A345RSZ0)
  D-glucarate = 5-dehydro-4-deoxy-D-glucarate + H2O [RHEA:14573]
Step 2 of 2: 5-dehydro-4-deoxyglucarate dehydratase (EC 4.2.1.41). Genes: kdgD (DLD99_04535, A0A345RKE5)
  5-dehydro-4-deoxy-D-glucarate + H(+) = 2,5-dioxopentanoate + CO2 + H2O [RHEA:24608]
